EMBL GEMs Nonomuraea jiangxiensis CGMCC 4 6533: Galactose metabolism
Organism: Nonomuraea jiangxiensis CGMCC 4 6533
4 reactions and 2 genes.
The model file names no subsystems; reactions are grouped by the subsystem or pathway that their identifiers have in BiGG, VMH, KEGG or MetaCyc, so a group may be only a fragment of its pathway.

reaction | equation | compartment | EC | gene rule | PMID
GALT: Galactose 1 phosphate uridylyltransferase | Alpha-D-Galactose 1-phosphate + H+ + UTP ⇌ Diphosphate + UDPgalactose | cytosol | 2.7.7.64 | WP_090942101.1 | -
RAFGH: Raffinose galactohydrolase | H2O + Raffinose → D-Galactose + Sucrose | cytosol | 3.2.1.22 | WP_090940931.1 | -
GLCAASE3: Beta-glucuronidase (tryptophanyl) | H2O + Tryptophanyl-beta-D-glucuronide → D-Glucuronate + H+ + L-Tryptophan | cytosol | - | - | -
GLCURT: Glucuronosyltransferase (tryptophanyl) | L-Tryptophan + UDP-D-glucuronate ⇌ UDP + Tryptophanyl-beta-D-glucuronide | cytosol | - | - | -